Pathway: Sphingolipid metabolism - Klebsiella oxytoca KONIH1
KEGG pathway kok00600
Organism: Klebsiella oxytoca KONIH1 (Prokaryotes > Bacteria > Enterobacteria > Klebsiella)
Projected from a reference pathway through KEGG orthologs, so not all of it need apply to this organism.
Class: Metabolism > Lipid metabolism

[Reactions]
- Digalactosylceramide => Galactosylceramide. Digalactosylceramide + H2O <=> Galactosylceramide + D-Galactose (R04019, EC 3.2.1.22). Catalysed by alpha-galactosidase: KONIH1_10535; alpha-galactosidase: KONIH1_00230.
- Lactosylceramide => Glucosylceramide. Lactosylceramide + H2O <=> Glucosylceramide + D-Galactose (R03355, EC 3.2.1.23). Catalysed by beta-galactosidase: lacZ (KONIH1_15470).
- alpha-D-Galactosyl-(1->4)-beta-D-galactosyl-(1->4)-beta-D-glucosyl-(1<->1)-ceramide => Lactosylceramide. alpha-D-Galactosyl-(1->4)-beta-D-galactosyl-(1->4)-beta-D-glucosyl-(1<->1)-ceramide + H2O <=> D-Galactose + Lactosylceramide (R03618, EC 3.2.1.22). Catalysed by alpha-galactosidase: KONIH1_10535; alpha-galactosidase: KONIH1_00230.
